Organism: Mus musculus (translated from human by orthology)

Regulation collected from pathway and interaction resources:
- Nherf1 (Na(+)/H(+) exchange regulatory cofactor NHE-RF1) activates [this gene product] [BioGRID, DIP, DOMINO, ELM, HINT, HPRD, InnateDB, IntAct, KEGG, LMPID, Lit-BM-17, PDZBase, SPIKE, Wang; PMID 10852925, 19446522, 12471024, 9671706, 11304524, 9677412, 11158634, 12403779, 12615054, 12621035, 15553237, 17110338, 17244609, 18754678, 26618866, 31324722, 9613608, 28360110, 17145710]
- Prkaca (cAMP-dependent protein kinase catalytic subunit alpha) activates (majority of sources) or inhibits [this gene product] [HPRD, KEGG, PhosphoPoint, PhosphoSite, SIGNOR, iPTMnet, phosphoELM; PMID 1377674, 92316961, 11053017, 14602047, 15657296, 1716180, 19328185, 21455600, 23060444, 25330774, 25867080, 28003367, 28242698, 30600261, 32102849, 7530719, 9385646, 19095655]
- Gopc (Golgi-associated PDZ and coiled-coil motif-containing protein) inhibits [this gene product] [DOMINO, HINT, HPRD, InnateDB, IntAct, PDZBase, SIGNOR, SPIKE; PMID 12471024, 11707463, 16331976, 17158866, 18754678, 28360110, 17145710]
- Hspa8 (Heat shock cognate 71 kDa protein) inhibits [this gene product] [BioGRID, HINT, SIGNOR, SPIKE; PMID 10666020, 21697503, 10982807, 26618866, 29924966, 21148293, 19878303]
- Prkaa1 (5'-AMP-activated protein kinase catalytic subunit alpha-1) inhibits [this gene product] [BioGRID, HINT, HPRD, PhosphoPoint, PhosphoSite, SIGNOR, iPTMnet, phosphoELM; PMID 10862786, 20861072, 19095655, 19419994, 20952391, 24727471, 26079370]
- Stub1 (E3 ubiquitin-protein ligase CHIP) inhibits [this gene product] [HINT, SIGNOR; PMID 15215316, 15611333, 19056735, 21898230, 26618866, 11146634, 25879443]
- Prkdc (DNA-dependent protein kinase catalytic subunit) acts on [this gene product] [HINT, NetworKIN, SPIKE; PMID 17110338, 26618866, 29924966, 17570479, 17145710]
- Lmtk2 (Serine/threonine-protein kinase LMTK2) inhibits [this gene product] [HPRD, PhosphoSite, RLIMS-P, SIGNOR, Sparser, iPTMnet, phosphoELM; PMID 24727471, 26835446, 29631601, 33880743]
- Prkca activates [this gene product] [BEL-Large-Corpus, HPRD, PhosphoNetworks, PhosphoPoint, PhosphoSite, SIGNOR, iPTMnet, phosphoELM; PMID 1377674, 92316961, 26888287, 15212693]
- Prkg1 (cGMP-dependent protein kinase 1) activates [this gene product] [HPRD, NetworKIN, PhosphoPoint, PhosphoSite, SIGNOR, iPTMnet, phosphoELM; PMID 1377674, 17570479, 92316961, 10581361]
- Rnf5 (E3 ubiquitin-protein ligase RNF5) inhibits [this gene product] [HINT, HPRD, IntAct, SIGNOR, SPIKE; PMID 16901789, 26618866, 21148293, 17145710]
- Hsp90aa1 (Heat shock protein HSP 90-alpha) acts on [this gene product] [CellTalkDB, Cellinker, EMBRACE, Fantom5, HINT, Ramilowski2015, connectomeDB2020, iTALK, talklr; PMID 9843494, 10982807, 29924966]
- Syk (Tyrosine-protein kinase SYK) acts on [this gene product] [PhosphoSite, REACH, Sparser, iPTMnet; PMID 21807898, 26835446, 30319426]
- Bcr (Breakpoint cluster region protein) acts on [this gene product] [PhosphoPoint, SPIKE; PMID 15494376, 17145710]
- Csnk2a1 (Casein kinase II subunit alpha) activates (majority of sources) or inhibits [this gene product] [PhosphoSite, SIGNOR, iPTMnet; PMID 17289674, 21930781]
- Prkg2 acts on [this gene product] [PhosphoPoint, PhosphoSite; PMID 1377674, 92316961]
- Dnajc5 (DnaJ homolog subfamily C member 5) inhibits [this gene product] [HPRD, Wang; PMID 12039948]
- Lyn (Tyrosine-protein kinase Lyn) acts on [this gene product] [RLIMS-P, iPTMnet; PMID 24178769]
- Marchf2 (E3 ubiquitin-protein ligase MARCHF2) inhibits [this gene product] [BioGRID, SIGNOR; PMID 23818989]
- Nfe2l2 (Nuclear factor erythroid 2-related factor 2) inhibits [this gene product] [NRF2ome; PMID 20309604]
- Prkag2 (5'-AMP-activated protein kinase subunit gamma-2) inhibits [this gene product] [KEGG, SIGNOR; PMID 19095655]
- Prkcb (Protein kinase C beta type) acts on [this gene product] [HPRD, NetworKIN, PhosphoSite, phosphoELM; PMID 17570479]
- Prkce (Protein kinase C epsilon type) acts on [this gene product] [HPRD, PhosphoPoint, PhosphoSite, phosphoELM; PMID 11956211]
- S100a10 (Protein S100-A10) acts on [this gene product] [CellTalkDB; PMID 19847291]
- Shank2 acts on [this gene product] [CellTalkDB; PMID 14679199]
- Stk39 (STE20/SPS1-related proline-alanine-rich protein kinase) inhibits [this gene product] [SIGNOR; PMID 21317537]
- Yy1 (Transcriptional repressor protein YY1) inhibits [this gene product] [NRF2ome; PMID 20309604]
- Signalling regulators without a cited paper, each inhibits [this gene product]: Mcc, Prkab1, Tgfb1 [Wang]
- Signalling regulators without a cited paper, each activates [this gene product]: Pikfyve, Prkaa2, Sgk1, Timp1 [Wang]
- Signalling regulators without a cited paper, each acts on [this gene product]: Prkcd, Prkcg, Prkx [HPRD, PhosphoSite, phosphoELM]
- Yy1 (Transcriptional repressor protein YY1) induces transcription of [this gene product] [ExTRI, NTNU.Curated, Pavlidis2021, TRRUST, DoRothEA confidence D; PMID 10652351, 16170155, 20309604, 23560079]
- Cdx2 (Homeobox protein CDX-2) induces transcription of [this gene product] [ExTRI, NTNU.Curated, Pavlidis2021, ReMap, TRRUST, DoRothEA confidence A; PMID 19782160, 22671145]
- Ctcf (Transcriptional repressor CTCF) induces transcription of [this gene product] [DoRothEA-A, ExTRI, HTRI, HTRIdb, PAZAR, DoRothEA confidence A; PMID 19129223, 22422629]
- Sp1 induces transcription of [this gene product] [ExTRI, TRRUST, DoRothEA confidence D; PMID 16877677, 17678620]
- Sp3 (Transcription factor Sp3) induces transcription of [this gene product] [GEREDB, TRRUST, DoRothEA confidence D; PMID 14766015, 16877677]
- Atf1 (Cyclic AMP-dependent transcription factor ATF-1) induces transcription of [this gene product] [ExTRI, GEREDB, RegNetwork, TRED, TRRUST, DoRothEA confidence A; PMID 10075672]
- Cebpa (CCAAT/enhancer-binding protein alpha) induces transcription of [this gene product] [NTNU.Curated, PAZAR, RegNetwork, TRED, DoRothEA confidence A; PMID 23560079]
- Cebpd (CCAAT/enhancer-binding protein delta) induces transcription of [this gene product] [DoRothEA-A, ExTRI, HTRI, HTRIdb, RegNetwork, TRED, DoRothEA confidence A; PMID 7499410]
- Foxa1 (Hepatocyte nuclear factor 3-alpha) represses transcription of [this gene product] [ARACNe-GTEx, PAZAR, ReMap, TRRUST, DoRothEA confidence A; PMID 24440874]
- Foxa2 (Hepatocyte nuclear factor 3-beta) represses transcription of [this gene product] [ARACNe-GTEx, TRRUST, DoRothEA confidence A; PMID 24440874]
- Foxi1 (Forkhead box protein I1) inhibits (majority of sources) or activates [this gene product] [ExTRI, SIGNOR, TRRUST, DoRothEA confidence D; PMID 20972246]
- Foxj1 (Forkhead box protein J1) induces transcription of [this gene product] [ExTRI, NTNU.Curated; PMID 9096351]
- Nfe2l2 (Nuclear factor erythroid 2-related factor 2) activates (majority of sources) or inhibits [this gene product] [ExTRI, NTNU.Curated, Pavlidis2021, TRRUST, DoRothEA confidence D; PMID 20309604]
- Nfkb1 (Nuclear factor NF-kappa-B p105 subunit) induces transcription of [this gene product] [ExTRI, RegNetwork, TRED, TRRUST, DoRothEA confidence A; PMID 11114294]
- Nr3c1 (Glucocorticoid receptor) induces transcription of [this gene product] [ExTRI, NTNU.Curated; PMID 23325854]
- Pbx1 (Pre-B-cell leukemia transcription factor 1) induces transcription of [this gene product] [Pavlidis2021; PMID 19782160]
- Rela (Transcription factor p65) induces transcription of [this gene product] [ExTRI, RegNetwork, TRED, TRRUST, DoRothEA confidence A; PMID 11114294]
- Srf (Serum response factor) induces transcription of [this gene product] [NTNU.Curated, TRRUST, DoRothEA confidence D; PMID 16170155]
- Stat1 activates (majority of sources) or inhibits [this gene product] [GEREDB, PAZAR, TRRUST, DoRothEA confidence A; PMID 19061877]
- Usf2 (Upstream stimulatory factor 2) induces transcription of [this gene product] [ExTRI, NTNU.Curated, TRRUST, DoRothEA confidence D; PMID 23560079]
- Phosphorylation at Ser422 by Csnk2a1 [PhosphoSite, SIGNOR; PMID 21930781]
- Phosphorylation at Ser429 by Csnk2a1 [PhosphoSite]
- Phosphorylation at Ser511 by Csnk2a2 [SIGNOR; PMID 21930781]; Csnk2a1 [PhosphoSite, SIGNOR; PMID 21930781]
- Phosphorylation at Tyr512 by Syk [PhosphoSite, REACH, Sparser; PMID 26835446, 30319426]
- Phosphorylation at Ser641 by Prkca [PhosphoSite]
- Phosphorylation at Ser660 by Prkg1 [HPRD, KEA, PhosphoSite, SIGNOR, phosphoELM; PMID 1377674, 92316961, 10581361]; Prkaca [HPRD, PhosphoSite, SIGNOR, phosphoELM; PMID 1377674, 1716180]; Prkg2 [KEA; PMID 1377674, 92316961]; Prkca [HPRD, PhosphoNetworks, PhosphoSite, phosphoELM]; Prkx [HPRD, PhosphoSite, phosphoELM]
- Phosphorylation at Ser670 by Prkaca [PhosphoSite]; Csnk2a1 [PhosphoSite]
- Phosphorylation at Ser698 by Prkaca [HPRD, KEA, PhosphoSite, SIGNOR, phosphoELM; PMID 1377674, 92316961]; Prkg1 [HPRD, KEA, PhosphoSite, SIGNOR, phosphoELM; PMID 1377674, 92316961]; Prkg2 [KEA; PMID 1377674, 92316961]; Prkx [HPRD, PhosphoSite, phosphoELM]
- Phosphorylation at Ser710 by Prkaca [PhosphoSite, phosphoELM]
- Phosphorylation at Ser732 by Lmtk2 [HPRD, PhosphoSite, RLIMS-P, SIGNOR, Sparser, phosphoELM; PMID 24727471, 26835446, 29631601, 33880743]; Prkaca [HPRD, KEA, PhosphoSite, SIGNOR, phosphoELM; PMID 1377674, 92316961, 19095655]; Prkg1 [HPRD, KEA, PhosphoSite, phosphoELM; PMID 1377674, 92316961]; Prkg2 [KEA; PMID 1377674, 92316961]; Prkag2 [HPRD, PhosphoSite, SIGNOR, phosphoELM; PMID 19095655]; Prkag1 [HPRD, PhosphoSite, SIGNOR, phosphoELM; PMID 19095655]; Prkag3 [HPRD, PhosphoSite, SIGNOR, phosphoELM; PMID 19095655]; Prkaa1 [HPRD, PhosphoSite, SIGNOR, phosphoELM; PMID 19095655]; Prkab1 [HPRD, PhosphoSite, SIGNOR, phosphoELM; PMID 19095655]; Prkab2 [HPRD, PhosphoSite, SIGNOR, phosphoELM; PMID 19095655]; Prkaa2 [HPRD, PhosphoSite, SIGNOR, phosphoELM; PMID 19095655]; Prkca [HPRD, PhosphoNetworks, PhosphoSite, phosphoELM]; Prkx [HPRD, PhosphoSite, phosphoELM]
- Phosphorylation at Ser763 by Prkaca [HPRD, KEA, PhosphoSite, SIGNOR, phosphoELM; PMID 1377674, 92316961, 19095655]; Prkg1 [HPRD, KEA, PhosphoSite, phosphoELM; PMID 1377674, 92316961]; Prkg2 [KEA; PMID 1377674, 92316961]; Prkag2 [SIGNOR; PMID 19095655]; Prkag1 [SIGNOR; PMID 19095655]; Prkag3 [SIGNOR; PMID 19095655]; Prkaa1 [HPRD, PhosphoSite, SIGNOR, phosphoELM; PMID 19095655]; Prkab1 [SIGNOR; PMID 19095655]; Prkab2 [SIGNOR; PMID 19095655]; Prkaa2 [SIGNOR; PMID 19095655]; Prkx [HPRD, PhosphoSite, phosphoELM]
- Phosphorylation at Ser790 by Prkg1 [HPRD, KEA, PhosphoSite, SIGNOR, phosphoELM; PMID 1377674, 17570479, 92316961, 10581361]; Prkaca [HPRD, KEA, PhosphoSite, SIGNOR, phosphoELM; PMID 1377674, 92316961, 1716180]; Prkca [HPRD, KEA, PhosphoNetworks, PhosphoSite, SIGNOR, phosphoELM; PMID 1377674, 92316961]; Prkg2 [KEA; PMID 1377674, 92316961]; Prkcb [HPRD, KEA, PhosphoSite, phosphoELM; PMID 17570479]; Prkcg [HPRD, PhosphoSite, phosphoELM]; Prkcd [HPRD, PhosphoSite, phosphoELM]; Prkce [HPRD, PhosphoSite, phosphoELM]; Prkx [HPRD, PhosphoSite, phosphoELM]
- Phosphorylation at Ser808 by Prkaca [HPRD, KEA, PhosphoSite, SIGNOR, phosphoELM; PMID 1377674, 92316961, 1716180]; Prkg1 [HPRD, KEA, PhosphoSite, SIGNOR, phosphoELM; PMID 1377674, 92316961, 10581361]; Prkg2 [KEA; PMID 1377674, 92316961]; Prkaa1 [PhosphoSite]; Prkca [HPRD, PhosphoNetworks, PhosphoSite, phosphoELM]; Prkx [HPRD, PhosphoSite, phosphoELM]
- Phosphorylation at Thr1467 by Csnk2a2 [SIGNOR; PMID 21930781]; Csnk2a1 [PhosphoSite, SIGNOR; PMID 21930781]
- Binding partners, no direction known: Actb [HINT, IntAct; PMID 22038833, 25712891, 29924966]; Ahsa1 [HINT, SPIKE; PMID 17110338, 26618866, 29924966, 17145710]; Aifm1 [HINT, SPIKE; PMID 17110338, 26618866, 17145710]; Aldoc [HINT, IntAct; PMID 29924966, 35156780]; Anxa5 [HINT, InnateDB; PMID 18773956, 26618866]; Ap1b1 [HINT, SPIKE; PMID 17110338, 26618866, 17145710]; Atp2a2 [HINT, SPIKE; PMID 17110338, 26618866, 17145710]; Atp2a3 [HINT, SPIKE; PMID 17110338, 26618866, 17145710]; Calm1 [HINT, IntAct; PMID 26618866, 29924966, 35156780]; Calu [HINT, SPIKE; PMID 17110338, 26618866, 29924966, 17145710]; Canx [HINT, HPRD, IntAct, SPIKE; PMID 12208510, 15105504, 16546175, 17110338, 26618866, 29924966, 17145710]; Cap1 [HINT, IntAct; PMID 26618866, 29924966, 35156780]; Capns1 [HINT, SPIKE; PMID 17110338, 26618866, 17145710]; Capzb [HINT, IntAct; PMID 26618866, 29924966, 35156780]; Cd59a [HINT, SPIKE; PMID 17110338, 29924966, 17145710]; Cd59b [HINT, SPIKE; PMID 17110338, 29924966, 17145710]; Cdh1 [HINT, SPIKE; PMID 17110338, 26618866, 17145710]; [this gene product] [HINT, HPRD, IntAct; PMID 10893422, 11051556, 11707463, 12471024, 12933354, 15528182, 16001079, 19944699, 20150177, 26618866, 29924966, 31201318]; Clic1 [HINT, IntAct; PMID 26618866, 29924966, 35156780]; Copb1 [HINT, SPIKE; PMID 17110338, 26618866, 17145710]; Copg1 [HINT, IntAct; PMID 26618866, 29924966, 35156780]; Cse1l [HINT, SPIKE; PMID 17110338, 29924966, 17145710]; Cstb [HINT, SPIKE; PMID 17110338, 29924966, 17145710]; Derl1 [BioGRID, HINT, HPRD, IntAct, SPIKE; PMID 34686332, 16901789, 26618866, 17145710]; Dnaja1 [HINT, HPRD, SPIKE; PMID 17110338, 26618866, 29924966, 10075921, 17145710]; Dnaja2 [HINT, SPIKE; PMID 17110338, 26618866, 17145710]; Dnajb1 [HINT, SPIKE; PMID 17110338, 26618866, 17145710]; Dstn [HINT, IntAct; PMID 26618866, 29924966, 35156780]; Elob [HINT, SPIKE; PMID 17110338, 26618866, 29924966, 17145710]; Eloc [HINT, SPIKE; PMID 17110338, 26618866, 29924966, 17145710]
- Binding partners, no direction known: Emd [HINT, SPIKE; PMID 17110338, 26618866, 17145710]; Epcam [HINT, SPIKE; PMID 17110338, 26618866, 17145710]; Etfa [HINT, IntAct; PMID 26618866, 35156780]; Ezr [HINT, HPRD; PMID 26618866, 29924966, 31324722, 10893422]; Fhl2 [HINT, IntAct; PMID 26618866, 35156780]; Flna [HINT, InnateDB; PMID 17235394, 20351101, 29924966]; Flot2 [HINT, SPIKE; PMID 17110338, 29924966, 17145710]; Gna11 [HINT, SPIKE; PMID 17110338, 26618866, 17145710]; Gnai2 [HINT, SPIKE; PMID 17110338, 26618866, 29924966, 17145710]; Gnb2 [HINT, IntAct; PMID 29924966, 35156780]; Grn [HINT, SPIKE; PMID 17110338, 26618866, 29924966, 17145710]; Hacd3 [HINT, IntAct; PMID 26618866, 29924966]; Hax1 [HINT, SPIKE; PMID 17110338, 26618866, 17145710]; Hsp90ab1 [HINT, SPIKE; PMID 17110338, 29924966, 17145710]; Hspa5 [HINT, SPIKE; PMID 17110338, 22038833, 26618866, 29924966, 17145710]; Hspd1 [HINT, IntAct, SPIKE; PMID 17110338, 26618866, 29924966, 35156780, 17145710]; Ipo7 [HINT, SPIKE; PMID 17110338, 26618866, 17145710]; Kcnn4 [IntAct, Lit-BM-17; PMID 27092946]; Klhdc10 [HINT, IntAct; PMID 26618866, 29924966]; Kpnb1 [HINT, SPIKE; PMID 17110338, 26618866, 29924966, 17145710]; Krt8 [IntAct, Lit-BM-17; PMID 22038833]; Lima1 [HINT, SPIKE; PMID 17110338, 26618866, 29924966, 17145710]; Lmna [HINT, SPIKE; PMID 17110338, 26618866, 29924966, 17145710]; Lpar2 [Lit-BM-17, SPIKE; PMID 16203867, 17145710]; Lrrfip2 [HINT, SPIKE; PMID 17110338, 26618866, 29924966, 17145710]; Myo5b [HINT, InnateDB; PMID 17462998, 29924966]; Nedd4 [BioGRID, HINT, InnateDB; PMID 19617352, 29924966]; Nherf2 [DOMINO, HINT, HPRD, InnateDB, IntAct, Lit-BM-17, SPIKE; PMID 12369822, 10893422, 16203867, 17110338, 26618866, 15553237, 9671706, 18754678, 28360110, 17145710]; P4hb [HINT, IntAct; PMID 26618866, 29924966]; Pcmt1 [HINT, SPIKE; PMID 17110338, 26618866, 29924966, 17145710]
- Binding partners, no direction known: Pdcd6 [HINT, SPIKE; PMID 17110338, 26618866, 17145710]; Pdia3 [HINT, IntAct; PMID 26618866, 35156780]; Pdia4 [HINT, IntAct; PMID 26618866, 29924966]; Pdzk1 [DOMINO, HINT, HPRD, IntAct, SPIKE; PMID 12471024, 11051556, 12615054, 15553237]; Ppp2r1a [HINT, IntAct, Lit-BM-17, SPIKE; PMID 15936019, 17110338, 26618866, 29924966, 17145710]; Ppp2r1b [HINT, HPRD; PMID 15936019, 26618866]; Psmd2 [HINT, SPIKE; PMID 17110338, 29924966, 17145710]; Psmd4 [HINT, IntAct; PMID 26618866, 35156780]; Psme2 [HINT, SPIKE; PMID 17110338, 26618866, 29924966, 17145710]; Rab11a [HINT, InnateDB; PMID 17462998, 21455491]; Rack1 [HINT, SPIKE; PMID 17110338, 26618866, 29924966, 17145710]; Rbm14 [HINT, IntAct; PMID 29924966, 35156780]; Rbm4 [HINT, IntAct; PMID 29924966, 35156780]; Rbm4 [HINT, IntAct; PMID 29924966, 35156780]; Rcn1 [HINT, SPIKE; PMID 17110338, 26618866, 17145710]; Rcn2 [HINT, SPIKE; PMID 17110338, 26618866, 29924966, 17145710]; S100a9 [HINT, SPIKE; PMID 17110338, 26618866, 29924966, 17145710]; Sdha [HINT, IntAct; PMID 26618866, 29924966, 35156780]; Sec61a1 [HINT, SPIKE; PMID 17110338, 26618866, 29924966, 17145710]; Sec61a2 [HINT, SPIKE; PMID 17110338, 26618866, 17145710]; Sfxn3 [HINT, SPIKE; PMID 17110338, 26618866, 17145710]; Slc4a7 [HPRD, InnateDB; PMID 12403779]; Stau1 [HINT, IntAct; PMID 26618866, 35156780]; Svil [HINT, SPIKE; PMID 17110338, 26618866, 29924966, 17145710]; Tfg [HINT, IntAct, SPIKE; PMID 17110338, 35156780, 17145710]; Them6 [HINT, SPIKE; PMID 17110338, 26618866, 17145710]; Tmem40 [HINT, IntAct; PMID 26618866, 35156780]; Tmem43 [HINT, SPIKE; PMID 17110338, 26618866, 17145710]; Tmod3 [HINT, SPIKE; PMID 17110338, 26618866, 29924966, 17145710]; Tpm3 [HINT, SPIKE; PMID 17110338, 29924966, 17145710]
- Binding partners, no direction known: Trafd1 [HINT, IntAct; PMID 26618866, 35156780]; Trim21 [HINT, IntAct; PMID 26618866, 29924966]; Usp10 [BioGRID, HINT, IntAct; PMID 20215869, 22904170, 21455491, 35156780]; Vapa [HINT, IntAct; PMID 26618866, 35156780]; Vapb [HINT, IntAct; PMID 26618866, 35156780]; Vcp [HINT, SPIKE; PMID 17110338, 26618866, 29924966, 17145710]; Vdac2 [HINT, IntAct; PMID 26618866, 35156780]; Vps4a [HINT, IntAct, SPIKE; PMID 17110338, 26618866, 35156780, 17145710]; Vti1b [InnateDB, IntAct; PMID 18570918, 35156780]; Xpnpep3 [HINT, SPIKE; PMID 17110338, 26618866, 29924966, 17145710]; Xpo1 [HINT, SPIKE; PMID 17110338, 26618866, 29924966, 17145710]

Target: Cftr
Identifier: P26361
Protein name: Cystic fibrosis transmembrane conductance regulator